Organism: Origma solitaria. Proteins placed by automatic annotation (unreviewed entries).

Sub-pathway: selenocysteinyl-tRNA(Sec) from L-seryl-tRNA(Sec) (archaeal/eukaryal route)
Step 2 of 2: O-phospho-L-seryl-tRNA(Sec):L-selenocysteinyl-tRNA synthase (EC 2.9.1.2). Genes: Sepsecs (ORISOL_R08190, A0A7K6DD75)
  O-phospho-L-seryl-tRNA(Sec) + selenophosphate + H2O = L-selenocysteinyl-tRNA(Sec) + 2 phosphate [RHEA:25041]

Pathway: selenocysteinyl-tRNA(Sec) biosynthesis (aminoacyl-trna biosynthesis) in Origma solitaria.
